PpGpp biosynthesis in Macrococcus hajekii

Class: Purine metabolism. Proteins placed by automatic annotation (unreviewed entries).

Sub-pathway: ppGpp from GTP
Step 1 of 2: GTP diphosphokinase (EC 2.7.6.5). Genes: ERX37_01670 (A0A4R6BLY6)
  GTP + ATP = guanosine 3'-diphosphate 5'-triphosphate + AMP [RHEA:22088]

Not placed at a step:
Other members. Genes: ERX37_08640 (A0A4R6BIR7), ERX37_04915 (A0A4R6BNS2)
